L-ascorbate biosynthesis I (L-galactose pathway)

Organism: Ricinus communis
Source: CastorbeanCyc enzyme list, placed on PMN pathways by enzyme name (computationally predicted pathway/genome database)

Steps:
1. β-D-fructofuranose 6-phosphate <=> D-mannopyranose 6-phosphate (EC 5.3.1.8; MANNPISOM-RXN)
   enzyme: mannose-6-phosphate isomerase, encoded by 29980.T000001, 30066.T000012
2. D-mannopyranose 6-phosphate => α-D-mannose 1-phosphate (EC 5.4.2.8; PHOSMANMUT-RXN)
   enzyme: phosphomannomutase, encoded by 29692.T000029, 30174.T000391, 27516.T000002
3. H+ + α-D-mannose 1-phosphate + GTP => GDP-α-D-mannose + diphosphate (EC 2.7.7.13; 2.7.7.13-RXN)
   enzyme: mannose-1-phosphate guanylyltransferase, encoded by 30143.T000030, 30147.T000285, 31181.T000002, 29822.T000094, 33748.T000001
4. GDP-α-D-mannose <=> GDP-β-L-galactose (EC 5.1.3.18; RXN-1882)
   enzyme: GDP-D-mannose:GDP-L-gulose epimerase, encoded by 29598.T000028
5. GDP-β-L-galactose + phosphate => H+ + GDP + β-L-galactose 1-phosphate (EC 2.7.7.69; RXNQT-4141)
   enzyme: GDP-L-galactose phosphorylase, encoded by 28582.T000008, 28609.T000002, 30075.T000041, 29762.T000020
6. β-L-galactose 1-phosphate + H2O => L-galactopyranose + phosphate (EC 3.1.3.93; RXNQT-4142)
   enzyme: L-galactose 1-phosphate phosphatase, encoded by 29964.T000007, 30131.T000235
7. L-galactopyranose + NAD+ => H+ + L-galactono-1,4-lactone + NADH (EC 1.1.1.316; RXN-1884)
   enzyme: L-galactose dehydrogenase, encoded by 29804.T000038
8. 2 oxidized c-type cytochrome + L-galactono-1,4-lactone => L-ascorbate + 2 reduced c-type cytochrome + 3 H+ (EC 1.3.2.3; GALACTONOLACTONE-DEHYDROGENASE-RXN)
   enzyme: L-galactono-1,4-lactone dehydrogenase, encoded by 29941.T000010

Genes (19): 29980.T000001, 30066.T000012, 29692.T000029, 30174.T000391, 27516.T000002, 30143.T000030, 30147.T000285, 31181.T000002, 29822.T000094, 33748.T000001, 29598.T000028, 28582.T000008, 28609.T000002, 30075.T000041, 29762.T000020, 29964.T000007, 30131.T000235, 29804.T000038, 29941.T000010

Identifier: PWY-882
Synonyms: vitamin C biosynthesis; ascorbic acid biosynthesis; L-ascorbic acid biosynthesis I; Smirnoff-Wheeler pathway
Pathway class: Ascorbate Biosynthesis
Evidence in the reference record: computational

Summary (from the reference record of this pathway):
Ascorbate (vitamin C) is an important antioxidant and an enzyme cofactor. Higher plants and higher animals (but not humans) can synthesize ascorbate. Plants provide the major dietary vitamin C source for humans. The plant ascorbate biosynthesis pathways have only been recently proposed. They differ from what was found in mammals. About the different routes of ascorbate biosynthesis in plants: The existence of alternative routes in plants and the contribution of each route to ascorbate biosynthesis in vivo have been under debate. Wheeler et al originally proposed a so called linear L-galactose pathway (depicted here) that will require PMI (phosphomannose isomerase), PMM (phosphomannomutase) and VTC1 (GDP-D-mannose pyrophosphorylase) among the others [PMID 9620799]. The failure of detecting PMI activity in many plants in the past has prompted the search for alternative routes and the subsequent proposal of the L-gulose pathway (see L-ascorbate biosynthesis II (plants, L-gulose pathway)) [PMID 12954627], VTC2 cycle (see VTC2 cycle) [PMID 17485667], and extended VTC2 cycle (see extended VTC2 cycle) [PMID 17950389]. However, the recent detection of PMI activity in Arabidopsis, the lower ascorbate contents observed in a PMI silencing line of tobacco, and conversely the higher ascorbate contents obtained in a PMI over-expressing line, and the lower ascorbate levels in the Arabidopsis VTC1 mutants all argue in favor of the linear L-galactose pathway (reviewed in [PMID 18824398]). Another controversial is on VTC2/VTC5. Two activities of VTC2 have been reported, GDP-L-galactose phosphorylase and GDP-L-galactose: hexose-1-P guanylyltransferase. One study suggested the major activity of VTC2 being the guanylyltransferase activity [PMID 17485667], whereas another study suggested phosphorylase being the major activity of VTC2 [PMID 17462988]. The guanylyltransferase activity is critical for the VTC2 cycle and the extended VTC2 cycle. Nonetheless, both activities lead to the formation of L-galactose-1-P, an intermediate in the L-galactose pathway. Arabidopsis double mutants of VTC2/VTC5 are seedling lethal, which can be rescued by supplementation with L-galactose [PMID 17877701]. It demonstrates that the L-galactose pathway is a critical source of ascorbate, at least in Arabidopsis. The extended VTC2 cycle, includes an extra yet unidentified enzyme in comparison with the VTC2 cycle. The putative GDP-D-mannose 2"-epimerase catalyzes the reversible conversion of GDP-D-glucose to GDP-D-mannose. GDP-D-glucose, that can be formed by VTC2, strongly inhibits the GDP-D-mannose 3",5"-epimerase, another enzyme in the VTC2 cycle. Thus, the conversion of the "toxic" GDP-D-glucose by the extended VTC2 cycle puts the pathway in favor over the original VTC2 cycle (reviewed in [PMID 17950389]). In addition, the extended VTC2 cycle can make direct use of D-glucose-1-P which is derived from photosynthesis. The intermediate GDP-sugars in ascorbate biosynthesis are also substrates for cell wall polysaccharides and protein glycosylation. Regulation of ascorbate biosynthesis: Ascorabte biosynthesis is regulated at multiple levels (reviewed in [PMID 18824398]). Jasmonates, which have been shown to increase ascorbate levels in Arabidopsis, were found to induce expression of several genes in the ascorbate biosynthesis pathway, including VTC1, GME (GDP-D-mannose 3",5"-epimerase), and VTC2/VTC5. In addition, VTC2/VTC5, VTC4 (L-galactose-1-P phosphatase), and L-galactono-1,4-lactone dehydrogenase which catalyzes the last step of the L-galactose pathway, were shown regulated by light. The enzyme activity of GME was found under feedback inhibition. Feedback inhibition of VTC2, not at the enzyme activity level, were indicated at the transcriptional level. Experiments with Arabidopsis cell suspension culture indicate that the rate limiting step in ascorbate biosynthesis occurs between D-mannose and L-galactose [PMID 10517845, 16413588]. GME possibly catalyzes the rate limiting step in this pathway [PMID 16413588].
